Folate biosynthesis - Proteiniphilum saccharofermentans
KEGG pathway psac00790
Organism: Proteiniphilum saccharofermentans (Prokaryotes > Bacteria > Bacteroidota > Proteiniphilum)
Genes are placed on KEGG's reference pathway by orthology. The organism may not use every step.
Class: Metabolism > Metabolism of cofactors and vitamins

## Tetrahydrofolate biosynthesis, GTP => THF (module M00126, complete in this genome)
1) GTP => Formamidopyrimidine nucleoside triphosphate. GTP + H2O <=> Formamidopyrimidine nucleoside triphosphate (R00428, EC 3.5.4.16). Catalysed by GTP cyclohydrolase IA: folE (PSM36_2404).
2) Formamidopyrimidine nucleoside triphosphate => 2,5-Diaminopyrimidine nucleoside triphosphate. Formamidopyrimidine nucleoside triphosphate + H2O <=> 2,5-Diaminopyrimidine nucleoside triphosphate + Formate (R05046, EC 3.5.4.16). Catalysed by GTP cyclohydrolase IA: folE.
3) 2,5-Diaminopyrimidine nucleoside triphosphate <=> 2,5-Diamino-6-(5'-triphosphoryl-3',4'-trihydroxy-2'-oxopentyl)-amino-4-oxopyrimidine (R05048, EC 3.5.4.16). Catalysed by GTP cyclohydrolase IA: folE.
4) 2,5-Diamino-6-(5'-triphosphoryl-3',4'-trihydroxy-2'-oxopentyl)-amino-4-oxopyrimidine => 7,8-Dihydroneopterin 3'-triphosphate. 7,8-Dihydroneopterin 3'-triphosphate + H2O <=> 2,5-Diamino-6-(5'-triphosphoryl-3',4'-trihydroxy-2'-oxopentyl)-amino-4-oxopyrimidine (R04639, EC 3.5.4.16). Catalysed by GTP cyclohydrolase IA: folE.
5) 7,8-Dihydroneopterin 3'-triphosphate => Dihydroneopterin phosphate. Reaction R04638. No gene is listed for this step.
6) Dihydroneopterin phosphate => 7,8-Dihydroneopterin. Reaction R04621. No gene is listed for this step.
  Alternative to steps 5-6: 7,8-Dihydroneopterin 3'-triphosphate => 7,8-Dihydroneopterin. 7,8-Dihydroneopterin 3'-triphosphate + 3 H2O <=> 7,8-Dihydroneopterin + 3 Orthophosphate (R04620, EC 3.1.3.1). Catalysed by alkaline phosphatase: PSM36_0253, PSM36_0036.
7) 7,8-Dihydroneopterin => 6-(Hydroxymethyl)-7,8-dihydropterin. 7,8-Dihydroneopterin <=> Glycolaldehyde + 6-(Hydroxymethyl)-7,8-dihydropterin (R03504, EC 4.1.2.25). Catalysed by 7,8-dihydroneopterin aldolase/epimerase/oxygenase: PSM36_2767.
8) 6-(Hydroxymethyl)-7,8-dihydropterin => 6-Hydroxymethyl-7,8-dihydropterin diphosphate. ATP + 6-(Hydroxymethyl)-7,8-dihydropterin <=> AMP + 6-Hydroxymethyl-7,8-dihydropterin diphosphate (R03503, EC 2.7.6.3). Catalysed by 2-amino-4-hydroxy-6-hydroxymethyldihydropteridine diphosphokinase: PSM36_2082, PSM36_1833.
9) From the product of step 7: 6-(Hydroxymethyl)-7,8-dihydropterin => Dihydropteroate. 6-(Hydroxymethyl)-7,8-dihydropterin + 4-Aminobenzoate <=> Dihydropteroate + H2O (R03066, EC 2.5.1.15). Catalysed by dihydropteroate synthase: PSM36_0349.
10) From the product of step 8: 6-Hydroxymethyl-7,8-dihydropterin diphosphate => Dihydropteroate. 6-Hydroxymethyl-7,8-dihydropterin diphosphate + 4-Aminobenzoate <=> Diphosphate + Dihydropteroate (R03067, EC 2.5.1.15). Catalysed by dihydropteroate synthase: PSM36_0349.
11) Dihydropteroate => Dihydrofolate. ATP + Dihydropteroate + L-Glutamate <=> ADP + Orthophosphate + Dihydrofolate (R02237, EC 6.3.2.12, 6.3.2.17). Catalysed by dihydrofolate synthase / folylpolyglutamate synthase: PSM36_2004.
12) Dihydrofolate <=> Tetrahydrofolate. Tetrahydrofolate + NAD+ <=> Dihydrofolate + NADH + H+ (R00936, EC 1.5.1.3). Catalysed by dihydrofolate reductase: PSM36_2009. Alternatively: Tetrahydrofolate + NADP+ <=> Dihydrofolate + NADPH + H+ (R00939, EC 1.5.1.3). Catalysed by dihydrofolate reductase: PSM36_2009.

## PreQ1 biosynthesis, GTP => 7-Aminomethyl-7-deazaguanine (module M00988, complete in this genome)
1) GTP => Formamidopyrimidine nucleoside triphosphate. Reaction R00428 (folE), as in step 1 of module M00126.
2) Formamidopyrimidine nucleoside triphosphate => 2,5-Diaminopyrimidine nucleoside triphosphate. Reaction R05046 (folE), as in step 2 of module M00126.
3) 2,5-Diaminopyrimidine nucleoside triphosphate => 2,5-Diamino-6-(5'-triphosphoryl-3',4'-trihydroxy-2'-oxopentyl)-amino-4-oxopyrimidine. Reaction R05048 (folE), as in step 3 of module M00126.
4) 2,5-Diamino-6-(5'-triphosphoryl-3',4'-trihydroxy-2'-oxopentyl)-amino-4-oxopyrimidine => 7,8-Dihydroneopterin 3'-triphosphate. Reaction R04639 (folE), as in step 4 of module M00126.
5) 7,8-Dihydroneopterin 3'-triphosphate => 6-Carboxy-5,6,7,8-tetrahydropterin. 7,8-Dihydroneopterin 3'-triphosphate + H2O <=> 6-Carboxy-5,6,7,8-tetrahydropterin + Acetaldehyde + Triphosphate (R09959, EC 4.1.2.50). Catalysed by 6-pyruvoyltetrahydropterin/6-carboxytetrahydropterin synthase: PSM36_0302.
6) 6-Carboxy-5,6,7,8-tetrahydropterin => 7-Carboxy-7-carbaguanine. 6-Carboxy-5,6,7,8-tetrahydropterin <=> 7-Carboxy-7-carbaguanine + Ammonia (R10002, EC 4.3.99.3). Catalysed by 7-carboxy-7-deazaguanine synthase: PSM36_0301.
7) 7-Carboxy-7-carbaguanine => 7-Cyano-7-carbaguanine. 2 ATP + Ammonia + 7-Carboxy-7-carbaguanine <=> 2 AMP + 2 Diphosphate + 7-Cyano-7-carbaguanine (R09978, EC 6.3.4.20). Catalysed by 7-cyano-7-deazaguanine synthase: queC (PSM36_1576).
8) 7-Cyano-7-carbaguanine => 7-Aminomethyl-7-carbaguanine. 7-Aminomethyl-7-carbaguanine + 2 NADP+ <=> 7-Cyano-7-carbaguanine + 2 NADPH + 2 H+ (R07605, EC 1.7.1.13). Catalysed by 7-cyano-7-deazaguanine reductase: queF (PSM36_1575).

## Further reactions
  GTP => 2,5-Diamino-6-(5-phospho-D-ribosylamino)pyrimidin-4(3H)-one. GTP + 4 H2O <=> Formate + 2,5-Diamino-6-(5-phospho-D-ribosylamino)pyrimidin-4(3H)-one + 2 Orthophosphate (R00425, EC 3.5.4.25). Catalysed by 3,4-dihydroxy 2-butanone 4-phosphate synthase / GTP cyclohydrolase II: PSM36_1739.
  7,8-Dihydroneopterin 3'-triphosphate => 6-Pyruvoyltetrahydropterin. 7,8-Dihydroneopterin 3'-triphosphate <=> 6-Pyruvoyltetrahydropterin + Triphosphate (R04286, EC 4.2.3.12). Catalysed by 6-pyruvoyltetrahydropterin/6-carboxytetrahydropterin synthase: PSM36_0302.
  7,8-Dihydroneopterin => 7,8-Dihydroxanthopterin. 7,8-Dihydroneopterin + Oxygen <=> 7,8-Dihydroxanthopterin + Formate + Glycolaldehyde (R11037, EC 1.13.11.81). Catalysed by 7,8-dihydroneopterin aldolase/epimerase/oxygenase: PSM36_2767.
  7,8-Dihydroneopterin <=> 7,8-Dihydromonapterin (R11073, EC 5.1.99.8). Catalysed by 7,8-dihydroneopterin aldolase/epimerase/oxygenase: PSM36_2767.
  Dihydrofolate <=> Folate. Dihydrofolate + NAD+ <=> Folate + NADH + H+ (R02235, EC 1.5.1.3). Catalysed by dihydrofolate reductase: PSM36_2009.
  Folate => Tetrahydrofolate. Tetrahydrofolate + 2 NAD+ <=> Folate + 2 NADH + 2 H+ (R00937, EC 1.5.1.3). Catalysed by dihydrofolate reductase: PSM36_2009.
  Tetrahydrofolate <=> THF-L-glutamate. ATP + Tetrahydrofolate + L-Glutamate <=> ADP + Orthophosphate + THF-L-glutamate (R00942, EC 6.3.2.17). Catalysed by dihydrofolate synthase / folylpolyglutamate synthase: PSM36_2004.
  Folate => Tetrahydrofolate. Tetrahydrofolate + 2 NADP+ <=> Folate + 2 NADPH + 2 H+ (R00940, EC 1.5.1.3). Catalysed by dihydrofolate reductase: PSM36_2009.
  Dihydrofolate <=> Folate. Dihydrofolate + NADP+ <=> Folate + NADPH + H+ (R02236, EC 1.5.1.3). Catalysed by dihydrofolate reductase: PSM36_2009.
  7,8-Dihydrobiopterin => Tetrahydrobiopterin. Tetrahydrobiopterin + NADP+ <=> 7,8-Dihydrobiopterin + NADPH + H+ (R11765, EC 1.5.1.3). Catalysed by dihydrofolate reductase: PSM36_2009.
  Chorismate => 4-Amino-4-deoxychorismate. Chorismate + L-Glutamine <=> 4-Amino-4-deoxychorismate + L-Glutamate (R01716, EC 2.6.1.85). Catalysed by para-aminobenzoate synthetase component I: PSM36_0860.
  4-Amino-4-deoxychorismate => 4-Aminobenzoate. 4-Amino-4-deoxychorismate <=> 4-Aminobenzoate + Pyruvate (R05553, EC 4.1.3.38). Catalysed by 4-amino-4-deoxychorismate lyase: PSM36_0859.
  THF-polyglutamate <=> THF-polyglutamate. ATP + THF-polyglutamate(n) + L-Glutamate <=> ADP + Orthophosphate + THF-polyglutamate(n+1) (R04241, EC 6.3.2.17). Catalysed by dihydrofolate synthase / folylpolyglutamate synthase: PSM36_2004.

## Compounds on the reference map, across all species
GTP; Tetrahydrofolate; 5-Phospho-alpha-D-ribose 1-diphosphate; 4-Hydroxybenzoate; Chorismate; Glycolaldehyde; Dihydrobiopterin; Tetrahydrobiopterin; Dihydrofolate; Folate; 4-Aminobenzoate; Sepiapterin; Dihydropteroate; 5,6,7,8-Tetrahydromethanopterin; 6-(Hydroxymethyl)-7,8-dihydropterin; 2,5-Diamino-6-(5-phospho-D-ribosylamino)pyrimidin-4(3H)-one; Pyrimidodiazepine; 7,8-Dihydrobiopterin; THF-polyglutamate; 6-Pyruvoyltetrahydropterin; 6-Lactoyl-5,6,7,8-tetrahydropterin; 6-Hydroxymethyl-7,8-dihydropterin diphosphate; 7,8-Dihydroneopterin; 7,8-Dihydroneopterin 3'-triphosphate; Formamidopyrimidine nucleoside triphosphate; 2,5-Diaminopyrimidine nucleoside triphosphate; Molybdopterin; Dihydroneopterin phosphate; Neopterin; 7,8-Dihydromethanopterin; 2,5-Diamino-6-(5'-triphosphoryl-3',4'-trihydroxy-2'-oxopentyl)-amino-4-oxopyrimidine; Biopterin; THF-L-glutamate; 4-Amino-4-deoxychorismate; 4a-Hydroxytetrahydrobiopterin; 7-Cyano-7-carbaguanine; 7-Aminomethyl-7-carbaguanine; Molybdoenzyme molybdenum cofactor; Precursor Z; Tetrahydrosarcinapterin; Adenylated molybdopterin; Guanylyl molybdenum cofactor; 6-Carboxy-5,6,7,8-tetrahydropterin; 7-Carboxy-7-carbaguanine; L-threo-Tetrahydrobiopterin; 4-(beta-D-Ribofuranosyl)aniline 5'-phosphate; N-[(7,8-Dihydropterin-6-yl)methyl]-4-(beta-D-ribofuranosyl)aniline 5'-phosphate; 7,8-Dihydroneopterin 2'-phosphate; 7,8-Dihydroneopterin 2',3'-cyclic phosphate; 5,6,7,8-Tetrahydromonapterin; 7,8-Dihydromonapterin; 7,8-Dihydroxanthopterin; 7,8-Dihydromonapterin 3'-triphosphate; 4-(beta-D-Ribofuranosyl)phenol 5'-phosphate; (8S)-3',8-Cyclo-7,8-dihydroguanosine 5'-triphosphate; Cytidylyl molybdenum cofactor; Thio-molybdenum cofactor; 6-(1'-Hydroxy-2'-oxopropyl)-tetrahydropterin

## Modules complete in this genome
  Tetrahydrofolate biosynthesis, GTP => THF (M00126)
  PreQ1 biosynthesis, GTP => 7-Aminomethyl-7-deazaguanine (M00988)

## Related pathways
  Purine metabolism; Benzoate degradation; Phenylalanine, tyrosine and tryptophan biosynthesis; One carbon pool by folate; Methane metabolism
